Pathway: Integrated stress response (ISR) signaling pathway - Haemophilus sp. oral taxon 036
KEGG pathway hay04156
Organism: Haemophilus sp. oral taxon 036 (Prokaryotes > Bacteria > other Gammaproteobacteria > Haemophilus)
Projected from a reference pathway through KEGG orthologs, so not all of it need apply to this organism.
Class: Cellular Processes > Cell growth and death

## Genes
C3V42_07455: molecular chaperone HtpG [K04079]
C3V42_00885: tRNA-Met [K14230]
C3V42_02490: tRNA-Met [K14230]
C3V42_03125: tRNA-Met [K14230]
C3V42_08445: tRNA-Met [K14230]
C3V42_01150: molecular chaperone DnaK [K04043]
groL (C3V42_03425): chaperonin GroEL [K04077; EC 5.6.1.7]
